# Tropane, piperidine and pyridine alkaloid biosynthesis - Phoenix dactylifera (date palm)
KEGG pathway pda00960
Organism: Phoenix dactylifera (date palm) (Eukaryotes > Plants > Monocots > Palm family)
Derived from the reference map by orthology, which does not show that the pathway is active here.
Class: Metabolism > Biosynthesis of other secondary metabolites

Reactions
- Cadaverine => 5-Aminopentanal. Cadaverine + H2O + Oxygen <=> 5-Aminopentanal + Ammonia + Hydrogen peroxide (R06740, EC 1.4.3.21). Catalysed by primary-amine oxidase: 103706132, 103702015.
- L-Phenylalanine <=> Phenylpyruvate. L-Phenylalanine + 2-Oxoglutarate <=> Phenylpyruvate + L-Glutamate (R00694, EC 2.6.1.1, 2.6.1.5, 2.6.1.9). Catalysed by aspartate aminotransferase, chloroplastic: 103703655, 103703656; tyrosine aminotransferase: 103702474, 103698735, 103719690; histidinol-phosphate aminotransferase: 103705847; aspartate aminotransferase, cytoplasmic: 103706860; aspartate aminotransferase, mitochondrial: ASP1 (103707010); bifunctional aspartate aminotransferase and glutamate/aspartate-prephenate aminotransferase: 103702661, 103721058, 120112852.
- N-Methylputrescine => 1-Methylpyrrolinium. N-Methylputrescine + Oxygen + H+ <=> 1-Methylpyrrolinium + Hydrogen peroxide + Ammonia (R04027, EC 1.4.3.21). Catalysed by primary-amine oxidase: 103706132, 103702015.
- Tropinone => Tropine. Tropine + NADP+ <=> Tropinone + NADPH + H+ (R02832, EC 1.1.1.206). Catalysed by tropinone reductase I: 103697337, 103697345, 103715682, 120112734.

Other genes on the map
- 103712379: chalcone synthase 1 [K00660; EC 2.3.1.74]
- 103723569: chalcone synthase-like [K00660; EC 2.3.1.74]
- 103720326: chalcone synthase C2 [K00660; EC 2.3.1.74]
- 103720741: chalcone synthase 3 [K00660; EC 2.3.1.74]
- 103720740: LOW QUALITY PROTEIN: chalcone synthase 3 [K00660; EC 2.3.1.74]
- 103698502: chalcone synthase 3-like [K00660; EC 2.3.1.74]
- 103700702: chalcone synthase-like [K00660; EC 2.3.1.74]
- 120105391: chalcone synthase 3 [K00660; EC 2.3.1.74]
- 120111374: chalcone synthase 3-like [K00660; EC 2.3.1.74]
- 120111375: chalcone synthase 3-like [K00660; EC 2.3.1.74]
- 120111376: chalcone synthase 3-like [K00660; EC 2.3.1.74]
- 120111590: chalcone synthase-like [K00660; EC 2.3.1.74]
- 120111592: chalcone synthase-like [K00660; EC 2.3.1.74]
- 120111595: chalcone synthase-like [K00660; EC 2.3.1.74]
- 120111596: chalcone synthase-like [K00660; EC 2.3.1.74]
